L-homocysteine biosynthesis in Anthoscopus minutus

Class: Amino-acid biosynthesis. Proteins placed by automatic annotation (unreviewed entries).

Sub-pathway: L-homocysteine from S-adenosyl-L-homocysteine
Step 1 of 1: adenosylhomocysteinase (EC 3.13.2.1). Genes: Ahcyb (ANTMIN_R01058, A0A7L2DW46)
  S-adenosyl-L-homocysteine + H2O = L-homocysteine + adenosine [RHEA:21708]
